Protein modification > phosphorylation > CAMK protein kinase superfamily > protein kinase (GRIK)
Lotus japonicus, MapMan bin assignment (MapMan store resource 543)

Identifier: 18.4.5.9
Parent bin: Protein modification > phosphorylation > CAMK protein kinase superfamily

Genes assigned to this bin (2):
- lotjagi2g1v0360800
- lotjagi3g1v0161500
